Organism: Microvirga vignae. Proteins placed by automatic annotation (unreviewed entries).

Sub-pathway: L-glutamate 5-semialdehyde from L-glutamate
Step 1 of 2: glutamate 5-kinase (EC 2.7.2.11). Genes: proB (AA309_28290, A0A0H1R4K5), proB (AA309_22685, A0A0H1R7G6)
  L-glutamate + ATP = L-glutamyl 5-phosphate + ADP [RHEA:14877]
Step 2 of 2: glutamate-5-semialdehyde dehydrogenase (EC 1.2.1.41). Genes: proA (AA309_22675, A0A0H1R762)
  L-glutamate 5-semialdehyde + phosphate + NADP(+) = L-glutamyl 5-phosphate + NADPH + H(+) [RHEA:19541]

Sub-pathway: L-proline from L-glutamate 5-semialdehyde
Step 1 of 1: pyrroline-5-carboxylate reductase (EC 1.5.1.2). Genes: proC (AA309_06755, A0A0H1RFU0)
  L-proline + NADP(+) = (S)-1-pyrroline-5-carboxylate + NADPH + 2 H(+) [RHEA:14109]
  L-proline + NAD(+) = (S)-1-pyrroline-5-carboxylate + NADH + 2 H(+) [RHEA:14105]

Pathway: L-proline biosynthesis (amino-acid biosynthesis) in Microvirga vignae.
